Riboflavin biosynthesis in Gluconacetobacter tumulisoli

Class: Cofactor biosynthesis. Proteins placed by automatic annotation (unreviewed entries).

Sub-pathway: 2-hydroxy-3-oxobutyl phosphate from D-ribulose 5-phosphate
Step 1 of 1: 3,4-dihydroxy-2-butanone-4-phosphate synthase (EC 4.1.99.12); GTP cyclohydrolase II (EC 3.5.4.25). Genes: ribB (HLH28_10655, A0A7W4PLM8)
  D-ribulose 5-phosphate = (2S)-2-hydroxy-3-oxobutyl phosphate + formate + H(+) [RHEA:18457]
  GTP + 4 H2O = 2,5-diamino-6-hydroxy-4-(5-phosphoribosylamino)-pyrimidine + formate + 2 phosphate + 3 H(+) [RHEA:23704]

Sub-pathway: riboflavin from 2-hydroxy-3-oxobutyl phosphate and 5-amino-6-(D-ribitylamino)uracil
Step 1 of 2: 6,7-dimethyl-8-ribityllumazine synthase (EC 2.5.1.78). Genes: ribH (HLH28_10660, A0A7W4PMV5)
  (2S)-2-hydroxy-3-oxobutyl phosphate + 5-amino-6-(D-ribitylamino)uracil = 6,7-dimethyl-8-(1-D-ribityl)lumazine + phosphate + 2 H2O + H(+) [RHEA:26152]

Not placed at a step:
Other members. Genes: ribD (HLH28_10645, A0A7W4K7Z0)
